Organism: Pseudoponticoccus marisrubri. Proteins placed by automatic annotation (unreviewed entries).

Member: enoyl-[acyl-carrier-protein] reductase (NADH) (EC 1.3.1.9). Genes: AVJ23_09960 (A0A0W7WJR0), AVJ23_08865 (A0A0W7WKL6), AVJ23_07635 (A0A0W7WLZ7)
  a 2,3-saturated acyl-[ACP] + NAD(+) = a (2E)-enoyl-[ACP] + NADH + H(+) [RHEA:10240]
Member: beta-ketoacyl-[acyl-carrier-protein] synthase III (EC 2.3.1.180). Genes: fabH (AVJ23_04115, A0A0W7WMG7)
  malonyl-[ACP] + acetyl-CoA + H(+) = 3-oxobutanoyl-[ACP] + CO2 + CoA [RHEA:12080]
Member: 3-hydroxyacyl-[acyl-carrier-protein] dehydratase (EC 4.2.1.59). Genes: AVJ23_08840 (A0A0W7WKQ0)
  a (3R)-hydroxyacyl-[ACP] = a (2E)-enoyl-[ACP] + H2O [RHEA:13097]
Member: 3-oxoacyl-[acyl-carrier-protein] reductase (EC 1.1.1.100). Genes: AVJ23_04345 (A0A0W7WMJ1)
  a (3R)-hydroxyacyl-[ACP] + NADP(+) = a 3-oxoacyl-[ACP] + NADPH + H(+) [RHEA:17397]
Member: beta-ketoacyl-[acyl-carrier-protein] synthase I (EC 2.3.1.41); beta-ketoacyl-[acyl-carrier-protein] synthase II (EC 2.3.1.179). Genes: AVJ23_07065 (A0A0W7WLP4)
  a fatty acyl-[ACP] + malonyl-[ACP] + H(+) = a 3-oxoacyl-[ACP] + holo-[ACP] + CO2 [RHEA:22836]
  (9Z)-hexadecenoyl-[ACP] + malonyl-[ACP] + H(+) = 3-oxo-(11Z)-octadecenoyl-[ACP] + holo-[ACP] + CO2 [RHEA:55040]
Other members. Genes: AVJ23_18775 (A0A0W7WF77), acpP (AVJ23_04340, A0A0W7WMU7)

Pathway: fatty acid biosynthesis (lipid metabolism) in Pseudoponticoccus marisrubri.
